# Protein biosynthesis > organelle machinery > plastidial ribosome > large ribosomal subunit proteome > component psRPL10 or mtRPL10

Organism: Allium sativum
Source: MapMan bin assignment (PLAZA 5.0)

Genes assigned to this bin (3):
- Asa2G05631
- Asa7G03623
- Asa3G04692

Identifier: 17.7.2.1.8
Parent bin: Protein biosynthesis > organelle machinery > plastidial ribosome > large ribosomal subunit proteome
